One subsystem of AGORA2 Lachnospiraceae nov ERR1022289, a genome-scale metabolic model of Lachnospiraceae nov ERR1022289, version 2.01: 5 reactions and 4 genes.
Reactions are grouped by the subsystem they have in other AGORA2 strains.

reaction | equation | compartment | EC | gene rule | PMID
Lacaldehyde reductase (R-propane-1,2-diol forming), NADPH | proton + (R)-lactaldehyde + Nicotinamide adenine dinucleotide phosphate - reduced ⇌ (R)-propane-1,2-diol + Nicotinamide adenine dinucleotide phosphate | cytoplasm | 1.1.1.21 | ERR1022289.contigs.RAST.CDS.3314 | -
Mannonate oxidoreductase | D-Mannonate + Nicotinamide adenine dinucleotide ⇌ D-Fructuronate + proton + Nicotinamide adenine dinucleotide - reduced | cytoplasm | 1.1.1.57 | ERR1022289.contigs.RAST.CDS.2582 | -
L-ribulose-phosphate 4-epimerase | L-Ribulose 5-phosphate ⇌ D-xylulose 5-phosphate(2-) | cytoplasm | 5.1.3.4 | ERR1022289.contigs.RAST.CDS.1359 | -
Rhamnulokinase | ATP + L-xylulose ⇌ ADP + proton + L-Xylulose 1-phosphate | cytoplasm | 2.7.1.5 | ERR1022289.contigs.RAST.CDS.3031 | -
UDPglucoseNAD+ oxidoreductase | Water + 2 Nicotinamide adenine dinucleotide + UDPglucose ⇌ 3 proton + 2 Nicotinamide adenine dinucleotide - reduced + UDP-D-glucuronate | cytoplasm | 1.1.1.22 | - | -

Genes: ERR1022289.contigs.RAST.CDS.3314, ERR1022289.contigs.RAST.CDS.2582, ERR1022289.contigs.RAST.CDS.1359, ERR1022289.contigs.RAST.CDS.3031

Subsystem: Pentose and glucuronate interconversions